Pathway: Lipopolysaccharide biosynthesis - Paralysiella testudinis
KEGG pathway ptes00540
Organism: Paralysiella testudinis (Prokaryotes > Bacteria > Betaproteobacteria > Paralysiella)
The steps and any description are KEGG's general ones. This genome's genes are matched to them by orthology.
Class: Metabolism > Glycan biosynthesis and metabolism

Lipopolysaccharide (LPS) is the major component of the outer membrane of Gram-negative bacteria consisting of three domains: a hydrophobic anchor called lipid A, a non-repeating core oligosaccharide (OS) and a repetitive glycan polymer called O-antigen or O-polysaccharide (O-PS). The enzymes for the biosynthesis of lipid A are well conserved among Gram-negative bacterial species. The core OS connecting lipid A with O-antigen is divided into inner and outer parts. Five core types, K-12 and R1-R4, are identified in Escherichia coli, with the common inner part composed of Kdo (ketodeoxyoctulosonic acid) and Hep (heptose) residues and the outer part made of various sugar residues. O-antigen is the most variable part used for serotyping of pathogenic Escherichia coli, where about 170 types are known. All three domains are involved in toxicity, pathogenicity, antimicrobial resistance and other activities.

KDO2-lipid A biosynthesis, Raetz pathway, LpxL-LpxM type (module M00060, partly present):
Step 1: UDP-N-acetyl-alpha-D-glucosamine => UDP-3-O-(3-hydroxytetradecanoyl)-N-acetylglucosamine. (3R)-3-Hydroxytetradecanoyl-[acyl-carrier protein] + UDP-N-acetyl-alpha-D-glucosamine <=> Acyl-carrier protein + UDP-3-O-(3-hydroxytetradecanoyl)-N-acetylglucosamine (R04567, EC 2.3.1.129). Catalysed by UDP-N-acetylglucosamine acyltransferase: lpxA (JQU52_04255).
Step 2: UDP-3-O-(3-hydroxytetradecanoyl)-N-acetylglucosamine => UDP-3-O-(3-hydroxytetradecanoyl)-D-glucosamine. UDP-3-O-(3-hydroxytetradecanoyl)-N-acetylglucosamine + H2O <=> UDP-3-O-(3-hydroxytetradecanoyl)-D-glucosamine + Acetate (R04587, EC 3.5.1.108). Catalysed by UDP-3-O-[3-hydroxymyristoyl] N-acetylglucosamine deacetylase: JQU52_03095.
Step 3: UDP-3-O-(3-hydroxytetradecanoyl)-D-glucosamine => UDP-2,3-bis(3-hydroxytetradecanoyl)glucosamine. UDP-3-O-(3-hydroxytetradecanoyl)-D-glucosamine + (3R)-3-Hydroxytetradecanoyl-[acyl-carrier protein] <=> UDP-2,3-bis(3-hydroxytetradecanoyl)glucosamine + Acyl-carrier protein (R04550, EC 2.3.1.191). Catalysed by UDP-3-O-[3-hydroxymyristoyl] glucosamine N-acyltransferase: lpxD (JQU52_04245).
Step 4: UDP-2,3-bis(3-hydroxytetradecanoyl)glucosamine => Lipid X. UDP-2,3-bis(3-hydroxytetradecanoyl)glucosamine + H2O <=> UMP + Lipid X (R04549, EC 3.6.1.54). Catalysed by UDP-2,3-diacylglucosamine hydrolase: JQU52_09795.
Step 5: UDP-2,3-bis(3-hydroxytetradecanoyl)glucosamine + Lipid X => Lipid A disaccharide. UDP-2,3-bis(3-hydroxytetradecanoyl)glucosamine + Lipid X <=> UDP + Lipid A disaccharide (R04606, EC 2.4.1.182). Catalysed by lipid-A-disaccharide synthase: lpxB (JQU52_03855).
Step 6: Lipid A disaccharide => 2,3,2'3'-Tetrakis(3-hydroxytetradecanoyl)-D-glucosaminyl-1,6-beta-D-glucosamine 1,4'-bisphosphate. ATP + Lipid A disaccharide <=> ADP + 2,3,2'3'-Tetrakis(3-hydroxytetradecanoyl)-D-glucosaminyl-1,6-beta-D-glucosamine 1,4'-bisphosphate (R04657, EC 2.7.1.130). Catalysed by tetraacyldisaccharide 4'-kinase: JQU52_13200.
Step 7: 2,3,2'3'-Tetrakis(3-hydroxytetradecanoyl)-D-glucosaminyl-1,6-beta-D-glucosamine 1,4'-bisphosphate => 3-Deoxy-D-manno-octulosonyl-lipid IV(A). 2,3,2'3'-Tetrakis(3-hydroxytetradecanoyl)-D-glucosaminyl-1,6-beta-D-glucosamine 1,4'-bisphosphate + CMP-3-deoxy-D-manno-octulosonate <=> 3-Deoxy-D-manno-octulosonyl-lipid IV(A) + CMP (R04658, EC 2.4.99.12). Catalysed by 3-deoxy-D-manno-octulosonic-acid transferase: waaA (JQU52_14370).
Step 8: 3-Deoxy-D-manno-octulosonyl-lipid IV(A) => KDO2-lipid IVA. 3-Deoxy-D-manno-octulosonyl-lipid IV(A) + CMP-3-deoxy-D-manno-octulosonate <=> KDO2-lipid IVA + CMP (R05074, EC 2.4.99.13). Catalysed by 3-deoxy-D-manno-octulosonic-acid transferase: waaA.
Step 9: KDO2-lipid IVA => Lauroyl-KDO2-lipid IV(A). Dodecanoyl-[acyl-carrier protein] + KDO2-lipid IVA <=> Lauroyl-KDO2-lipid IV(A) + Acyl-carrier protein (R05146, EC 2.3.1.241). Catalysed by Kdo2-lipid IVA lauroyltransferase/acyltransferase: JQU52_03020, JQU52_03180.
Step 10: Lauroyl-KDO2-lipid IV(A) => KDO2-lipid A. Reaction R05075. No gene is listed for this step.

Further reactions:
* 1-Dephospho-KDO2-lipid A => 1-PEtN-KDO2-lipid A. Phosphatidylethanolamine + 1-Dephospho-KDO2-lipid A <=> Diacylglycerol + 1-PEtN-KDO2-lipid A (R12202, EC 2.7.8.43). Catalysed by lipid A ethanolaminephosphotransferase: eptA (JQU52_04725).
* Lipid IIA => Lipid IIB. Palmitoylphosphatidylcholine + Lipid IIA <=> 2-Acyl-sn-glycero-3-phosphocholine + Lipid IIB (R12206, EC 2.3.1.251). Catalysed by lipid IVA palmitoyltransferase: pagP (JQU52_01475).
* 2,3,2'3'-Tetrakis(3-hydroxytetradecanoyl)-D-glucosaminyl-1,6-beta-D-glucosamine 1,4'-bisphosphate => Lipid IVB. Palmitoylphosphatidylcholine + 2,3,2'3'-Tetrakis(3-hydroxytetradecanoyl)-D-glucosaminyl-1,6-beta-D-glucosamine 1,4'-bisphosphate <=> 2-Acyl-sn-glycero-3-phosphocholine + Lipid IVB (R12187, EC 2.3.1.251). Catalysed by lipid IVA palmitoyltransferase: pagP.
* Deacyl-lipid IVA => Deacyl-lipid IVB. Palmitoylphosphatidylcholine + Deacyl-lipid IVA <=> 2-Acyl-sn-glycero-3-phosphocholine + Deacyl-lipid IVB (R12200, EC 2.3.1.251). Catalysed by lipid IVA palmitoyltransferase: pagP.
* KDO2-lipid A => KDO2-lipid A 1-(2-aminoethyl diphosphate). Phosphatidylethanolamine + KDO2-lipid A <=> Diacylglycerol + KDO2-lipid A 1-(2-aminoethyl diphosphate) (R11555, EC 2.7.8.43). Catalysed by lipid A ethanolaminephosphotransferase: eptA.
* KDO2-lipid A 1-(2-aminoethyl diphosphate) => KDO2-lipid A 1,4'-bis(2-aminoethyl diphosphate). Phosphatidylethanolamine + KDO2-lipid A 1-(2-aminoethyl diphosphate) <=> Diacylglycerol + KDO2-lipid A 1,4'-bis(2-aminoethyl diphosphate) (R11557, EC 2.7.8.43). Catalysed by lipid A ethanolaminephosphotransferase: eptA.
* KDO2-lipid A => C16-KDO2-lipid A. Palmitoylphosphatidylcholine + KDO2-lipid A <=> 2-Acyl-sn-glycero-3-phosphocholine + C16-KDO2-lipid A (R12211, EC 2.3.1.251). Catalysed by lipid IVA palmitoyltransferase: pagP.
* D-Arabinose 5-phosphate => 3-Deoxy-D-manno-octulosonate 8-phosphate. 3-Deoxy-D-manno-octulosonate 8-phosphate + Orthophosphate <=> Phosphoenolpyruvate + D-Arabinose 5-phosphate + H2O (R03254, EC 2.5.1.55). Catalysed by 2-dehydro-3-deoxyphosphooctonate aldolase (KDO 8-P synthase): kdsA (JQU52_08155).
* Sedoheptulose 7-phosphate <=> D-glycero-beta-D-manno-Heptose 7-phosphate (R05645, EC 5.3.1.28). Catalysed by D-sedoheptulose 7-phosphate isomerase: JQU52_07360.
* D-glycero-beta-D-manno-Heptose 1,7-bisphosphate => D-glycero-beta-D-manno-Heptose 1-phosphate. D-glycero-beta-D-manno-Heptose 1,7-bisphosphate + H2O <=> D-glycero-beta-D-manno-Heptose 1-phosphate + Orthophosphate (R05647, EC 3.1.3.82). Catalysed by D-glycero-D-manno-heptose 1,7-bisphosphate phosphatase: gmhB (JQU52_12225).
* Sedoheptulose 7-phosphate <=> D-glycero-alpha-D-manno-Heptose 7-phosphate (R09769, EC 5.3.1.28). Catalysed by D-sedoheptulose 7-phosphate isomerase: JQU52_07360.
* D-glycero-alpha-D-manno-Heptose 1,7-bisphosphate => D-glycero-alpha-D-manno-Heptose 1-phosphate. D-glycero-alpha-D-manno-Heptose 1,7-bisphosphate + H2O <=> D-glycero-alpha-D-manno-Heptose 1-phosphate + Orthophosphate (R09771, EC 3.1.3.83). Catalysed by D-glycero-D-manno-heptose 1,7-bisphosphate phosphatase: gmhB.
* Octadecanoyl-[acyl-carrier protein] + H. pylori KDO2-lipid IVA <=> Stearoyl-KDO2-lipid IVA + Acyl-carrier protein (R12193, EC 2.3.1.-). Catalysed by Kdo2-lipid IVA lauroyltransferase/acyltransferase: JQU52_03020, JQU52_03180.
* D-Arabinose 5-phosphate <=> D-Ribulose 5-phosphate (R01530, EC 5.3.1.13). Catalysed by arabinose-5-phosphate isomerase: JQU52_00570.
* 3-Deoxy-D-manno-octulosonyl-lipid IV(A) + CMP-3-deoxy-D-manno-octulosonate <=> Di[3-deoxy-D-manno-octulosonyl]-lipid IV(A) + CMP (R06285, EC 2.4.99.13). Catalysed by 3-deoxy-D-manno-octulosonic-acid transferase: waaA.
